Organism: Oryza glumaepatula

Inferred computationally, by protein orthology, from the curated rice pathway; names of forms and residue numbers follow that pathway's proteins.

Steps (the source gives no order; links and order are inferred where one step's product is used by another):

Reaction 1: beta-carotene [plastid stroma]->9-cis-beta-carotene [plastid stroma]
Equation: beta-carotene → 9-cis-beta-carotene
Compartment: plastid stroma
Catalyst: OGLUM11G17800, cis-trans isomerase activity (EC 5.2)
Next: step 2

Reaction 2: 9-cis-beta-carotene [plastid stroma]->9-cis-10'-apo-beta-carotenal [plastid stroma]
Equation: 9-cis-beta-carotene + O2 → 9-cis-10'-apo-beta-carotenal + beta-ionone
Compartment: plastid stroma
Catalyst: OGLUM04G20820, oxidoreductase activity, acting on single donors with incorporation of molecular oxygen, incorporation of two atoms of oxygen (EC 1.13.11)
Next: step 3

Reaction 3: 9-cis-10'-apo-beta-carotenal [plastid stroma]->(2E,4E,6E)-7-hydroxy-4-methylhepta-2,4,6-trienal [plastid stroma]
Equation: 9-cis-10'-apo-beta-carotenal + 2 O2 → (2E,4E,6E)-7-hydroxy-4-methylhepta-2,4,6-trienal + carlactone
Compartment: plastid stroma
Catalyst: OGLUM01G34790, oxidoreductase activity, acting on single donors with incorporation of molecular oxygen, incorporation of two atoms of oxygen (EC 1.13.11)

Reaction 4: carlactone [cytosol]->strigolactone [cytosol]
Equation: carlactone → strigolactone
Compartment: cytosol
Catalyst: MAX1-like, oxidoreductase activity, acting on paired donors, with incorporation or reduction of molecular oxygen, NAD(P)H as one donor, and incorporation of one atom of oxygen (EC 1.14.13)
Where:
  MAX1-like = any of OGLUM02G09310, OGLUM01G31780

Genes (5): OGLUM01G31780, OGLUM01G34790, OGLUM02G09310, OGLUM04G20820, OGLUM11G17800

These steps make up the pathway: Strigolactone biosynthesis
Plant Reactome R-OGU-5367729; GO: strigolactone biosynthetic process (GO:1901601)

Part of: Hormone signaling, transport, and metabolism; Strigolactone signaling